Glutamine biosynthesis in Bacteriovorax stolpii DSM 12778

Genome GCF_002872415.1 (Bdellovibrionota); 2 of 6 orthologous groups present.

- GdhA, Glutamate dehydrogenase (COG0334; EC 1.4.1.2;EC 1.4.1.4): C0V70_RS16445 (WP_102244958.1, 419 aa), C0V70_RS17195 (WP_102245097.1, 370 aa)
- GltB2, Glutamate synthase domain 2 (COG0069; EC 1.4.1.13): C0V70_RS12565 (WP_102244209.1, 493 aa)
Not found in this genome: GlnA (COG0174), GltB1 (COG0067), GltB3 (COG0070), GltD (COG0493)
